Organism: Coffea canephora
Source: MapMan bin assignment (PLAZA 5.0)

Genes assigned to this bin (1):
- Cc08_g11260

MapMan bin: RNA biosynthesis > organelle machinery > RNA polymerase activities > plastid-encoded RNA polymerase (PEP) complex > essential co-factor components > component PAP10/TrxZ
Identifier: 15.6.1.2.2.10
Parent bin: RNA biosynthesis > organelle machinery > RNA polymerase activities > plastid-encoded RNA polymerase (PEP) complex > essential co-factor components
